A KEGG organism pathway
Organism: Apodemus sylvaticus (European woodmouse) (Eukaryotes > Animals > Mammals > Rodents)
Derived from the reference map by orthology, which does not show that the pathway is active here.

## Interactions and regulation (reference wiring, genes placed by orthology)
* Key: -> activation, -| inhibition, => induced expression, =| repressed expression, --- binding, -+- dissociation, ..> indirect effect, -/- lost interaction, ... state change.
* Fjx1 -| Dchs1/Dchs2
* Dchs1/Dchs2 --- Fat4
* Lix1l -> Fat4
* Llgl2/Llgl1 -| Prkci
* Prkci -> Rassf4/Rassf2 (indirect effect)
* Actb/Actg1 -| Lats1/Lats2 (indirect effect)
* Lats1/Lats2 -| Yap1 (phosphorylation)
* Rere --- Fat4
* Fjx1 -> Fat4
* Mapk8/Mapk9/Mapk10 -| Lats1/Lats2 (indirect effect)
* Nf2 --- Wwc1
* Nf2 -> Sav1
* Wwc1 -> Sav1
* the complex of Yap1 + Tead2 group (Tead2, Tead3, Tead4, Tead1) => Ccne1/Ccne2; Myc; Wwc1; Fjx1; Crb2/Crb1; Wnt1
* Crb2/Crb1 --- Crb2/Crb1
* Wtip/Limd1/Ajuba -| Sav1; Lats1/Lats2
* Llgl2/Llgl1 -| Yap1 (indirect effect)
* the complex of Tshz1/Tshz3/Tshz2 + Yap1 => Myc

## Genes
* Wnt1 (127667270): wingless-type MMTV integration site family, member 1 [K03209]
* Ppp2r1a (127674107): (RefSeq) serine/threonine-protein phosphatase 2A 65 kDa regulatory subunit A alpha isoform isoform X1 [K03456]
* Ppp2r1b (127689084): (RefSeq) serine/threonine-protein phosphatase 2A 65 kDa regulatory subunit A beta isoform isoform X1 [K03456]
* Pard3 (127671712): partitioning defective protein 3 [K04237]
* Ppp2r2b (127664033): (RefSeq) serine/threonine-protein phosphatase 2A 55 kDa regulatory subunit B beta isoform [K04354]
* Ppp2r2a (127691373): (RefSeq) serine/threonine-protein phosphatase 2A 55 kDa regulatory subunit B alpha isoform [K04354]
* Ppp2r2d (127694711): (RefSeq) serine/threonine-protein phosphatase 2A 55 kDa regulatory subunit B delta isoform isoform X1 [K04354]
* Ppp2r2c (127696561): (RefSeq) protein phosphatase 2, regulatory subunit B, gamma [K04354]
* Myc (127667821): Myc proto-oncogene protein [K04377]
* Ppp2cb (127668384): (RefSeq) serine/threonine-protein phosphatase 2A catalytic subunit beta isoform isoform X1 [K04382; EC 3.1.3.16]
* Ppp2ca (127693690): (RefSeq) serine/threonine-protein phosphatase 2A catalytic subunit alpha isoform [K04382; EC 3.1.3.16]
* Mapk8 (127690613): mitogen-activated protein kinase 8/9/10 (c-Jun N-terminal kinase) [K04440; EC 2.7.11.24]
* Mapk9 (127693530): mitogen-activated protein kinase 8/9/10 (c-Jun N-terminal kinase) [K04440; EC 2.7.11.24]
* Mapk10 (127696261): mitogen-activated protein kinase 8/9/10 (c-Jun N-terminal kinase) [K04440; EC 2.7.11.24]
* Smad1 (127671466): mothers against decapentaplegic homolog 1 [K04676]
* Rere (127681698): arginine-glutamic acid dipeptide repeats protein [K05628]
* Actb (127672380): (RefSeq) actin, cytoplasmic 1 [K05692]
* Actg1 (127693448): (RefSeq) actin, cytoplasmic 2 [K05692]
* Prkci (127683448): atypical protein kinase C iota type [K06069; EC 2.7.11.13]
* Pals1 (127687204): MAGUK p55 subfamily member 5 [K06091]
* Pard6a (127671433): (RefSeq) partitioning defective 6 homolog alpha isoform X1 [K06093]
* Pard6b (127686300): (RefSeq) partitioning defective 6 homolog beta isoform X1 [K06093]
* Pard6g (127698157): (RefSeq) partitioning defective 6 homolog gamma [K06093]
* Llgl2 (127694279): lethal(2) giant larvae protein [K06094]
* Llgl1 (127695341): lethal(2) giant larvae protein [K06094]
* Mpdz (127680892): multiple PDZ domain protein [K06095]
* Ccne1 (127670790): (RefSeq) G1/S-specific cyclin-E1 [K06626]
* Ccne2 (127680543): (RefSeq) G1/S-specific cyclin-E2 isoform X1 [K06626]
* Ywhae (127693701): (RefSeq) 14-3-3 protein epsilon [K06630]
* Mob1a (127678838): MOB kinase activator 1 [K06685]
* Mob1b (127695960): MOB kinase activator 1 [K06685]
* Lats1 (127674093): serine/threonine-protein kinase LATS1/2 [K08791; EC 2.7.11.1]
* Lats2 (127691469): serine/threonine-protein kinase LATS1/2 [K08791; EC 2.7.11.1]
* Tshz1 (127663759): teashirt [K09236]
* Tshz3 (127670803): teashirt [K09236]
* Tshz2 (127686312): teashirt [K09236]
* Tead2 (127669400): transcriptional enhancer factor [K09448]
* Tead3 (127670117): transcriptional enhancer factor [K09448]
* Tead4 (127678120): transcriptional enhancer factor [K09448]
* Tead1 (127697784): transcriptional enhancer factor [K09448]
* Rassf4 (127679093): Ras association domain-containing protein 2/4 [K09851]
* Rassf2 (127685951): Ras association domain-containing protein 2/4 [K09851]
* Tp63 (127665781): tumor protein p63 [K10149]
* Dlg1 (127666240): (RefSeq) disks large homolog 1 isoform X1 [K12076]
* Scrib (127667490): protein scribble [K16175]
* Ywhaz (127667293): (RefSeq) 14-3-3 protein zeta/delta [K16197]
* Ywhab (127686221): (RefSeq) 14-3-3 protein beta/alpha [K16197]
* Ywhaq (127687437): (RefSeq) 14-3-3 protein theta [K16197]
* Dchs1 (127663700): protocadherin-16/23 [K16507]
* Dchs2 (127683227): protocadherin-16/23 [K16507]
* Fat4 (127683390): protocadherin Fat 4 [K16669]
* Lix1l (127682935): LIX1-like protein [K16673]
* Fjx1 (127685669): four-jointed box protein 1 [K16674]
* Zdhhc14 (127674044): palmitoyltransferase ZDHHC14/18 [K16675; EC 2.3.1.225]
* Zdhhc18 (127681416): palmitoyltransferase ZDHHC14/18 [K16675; EC 2.3.1.225]
* Lpp (127666323): lipoma-prefererred partner [K16676]
* Crb2 (127685319): protein crumbs [K16681]
* Crb1 (127697040): protein crumbs [K16681]
* Wtip (127671063): (RefSeq) Wilms tumor protein 1-interacting protein [K16682]
* Limd1 (127688338): (RefSeq) LIM domain-containing protein 1 isoform X1 [K16682]
* Ajuba (127691561): (RefSeq) LIM domain-containing protein ajuba [K16682]
* Nf2 (127696824): merlin [K16684]
* Wwc1 (127695132): protein KIBRA [K16685]
* Sav1 (127687272): scaffold protein salvador [K16686]
* Yap1 (127689443): transcriptional coactivator YAP1 [K16687]
* Dlg5 (127690517): discs large protein 5 [K24050]

Name of this pathway: Hippo signaling pathway - fly - Apodemus sylvaticus (European woodmouse)
KEGG pathway asyl04391
Class: Environmental Information Processing > Signal transduction

Hippo signaling is an evolutionarily conserved signaling pathway that controls organ size during development from flies to humans. The core of the drosophila pathway is a kinase cascade consisting of four proteins including Hippo, Salvador, Warts and Mats. Upon activation by stimuli such as high cell density in cell culture, the Hippo pathway kinase cascade phosphorylates and inhibits the transcriptional co-activator Yorkie, thereby promoting cell apoptosis and restricting organ size overgrowth. When the Hippo pathway is inactivated, Yorkie translocates into the nucleus to bind to transcriptional factors to promote cell growth and proliferation.
